Protein processing in endoplasmic reticulum - Candidatus Nitrosopumilus koreensis
KEGG pathway nkr04141
Organism: Candidatus Nitrosopumilus koreensis (Prokaryotes > Archaea > Nitrososphaerota > Nitrosopumilus)
Projected from a reference pathway through KEGG orthologs, so not all of it need apply to this organism.
Class: Genetic Information Processing > Folding, sorting and degradation

[Genes]
  NKOR_01900: hypothetical protein [K07342]
  NKOR_00120: dolichyl-diphosphooligosaccharide--protein glycotransferase [K07151; EC 2.4.99.18]
  NKOR_00265: ATPase AAA [K13525]
  NKOR_04025: ATPase AAA [K13525]
  NKOR_09625: ATPase AAA [K13525]
  NKOR_06940: heat shock protein Hsp20 [K13993]
  NKOR_07140: heat shock protein HSP20 [K13993]
  NKOR_09070: heat shock protein Hsp20 [K13993]
  NKOR_09620: heat shock protein HSP20 [K13993]
  NKOR_09665: heat shock protein Hsp20 [K13993]
  NKOR_00130: RNA-binding S1 domain-containing protein [K03237]
